Malonyl-CoA biosynthesis in Ligilactobacillus ruminis ATCC 27782

Class: Lipid metabolism. Proteins placed by automatic annotation (unreviewed entries).

Sub-pathway: malonyl-CoA from acetyl-CoA
Step 1 of 1: biotin carboxylase (EC 6.3.4.14). Genes: accC (LRC_14080, G2SQL3)
  N(6)-biotinyl-L-lysyl-[protein] + hydrogencarbonate + ATP = N(6)-carboxybiotinyl-L-lysyl-[protein] + ADP + phosphate + H(+) [RHEA:13501]
Step 1 of 1: acetyl-CoA carboxytransferase (EC 2.1.3.15). Genes: accA (LRC_14060, G2SQL1), accD (LRC_14070, G2SQL2)
  N(6)-carboxybiotinyl-L-lysyl-[protein] + acetyl-CoA = N(6)-biotinyl-L-lysyl-[protein] + malonyl-CoA [RHEA:54728]
